Type IVB secretion/DNA transfer system in Neorickettsia sennetsu Miyayama

Genome GCF_000013165.1 (Alphaproteobacteria); 1 of 7 orthologous groups present.

- DotG, Type IVB secretion/DNA transfer system protein DotG/IcmE, contains pentapeptide repeats (COG1357): NSE_RS02945 (WP_049821609.1, 551 aa)
Not found in this genome: DotC (COG6034), DotD (COG6035), DotE (COG6036), DotF (COG6037), DotH (COG6038), DotN (COG6039)
